Organism: Gallus gallus

Receptors in cell-cell communication lists:
- FZD1 (Frizzled-1): listed by ConnectomeDB2025; inferred from the human pair; PMID 28733458
- FZD10 (Frizzled-10): listed by ConnectomeDB2025; inferred from the human pair; PMID 29844390
- FZD4 (Frizzled-4): listed by ConnectomeDB2025; inferred from the human pair; PMID 27458145
- FZD5: listed by ConnectomeDB2025; inferred from the human pair; PMID 28733458, 11092808
- FZD6 (Frizzled-6 (Fragment)): listed by ConnectomeDB2025; inferred from the human pair; PMID 24873871, 30594556, 33497493
- FZD7 (Frizzled-7): listed by ConnectomeDB2025; inferred from the human pair; PMID 29979633
- FZD8 (Frizzled-8 (Fragment)): listed by ConnectomeDB2025; inferred from the human pair; PMID 28733458
- LRP5: listed by ConnectomeDB2025; inferred from the human pair; PMID 25802278
- LRP6: listed by ConnectomeDB2025; inferred from the human pair; PMID 20713706, 30594556

Ligand: WNT10A